# Phototransduction - fly - Myxocyprinus asiaticus (Chinese sucker)
KEGG pathway masi04745
Organism: Myxocyprinus asiaticus (Chinese sucker) (Eukaryotes > Animals > Fishes > Cypriniformes)
Genes are placed on KEGG's reference pathway by orthology. The organism may not use every step.
Class: Organismal Systems > Sensory system

## Interactions and regulation (reference wiring, genes placed by orthology)
- Key: -> activation, -| inhibition, => induced expression, =| repressed expression, --- binding, -+- dissociation, ..> indirect effect, -/- lost interaction, ... state change.
- calm1b group (calm1b, calm2a, calm2b, calm3a, 127411559 [CALM], 127412183 [CALM], 127412904 [CALM], 127416117 [CALM], 127421915 [CALM], 127427039 [CALM], 127429073 [CALM], 127430897 [CALM], 127437620 [CALM], 127442984 [CALM], 127455290 [CALM]) --- myo3b/127431844 [MYO3]/127434232 [MYO3]
- myo3b/127431844 [MYO3]/127434232 [MYO3] --- 127443511 [ACTB_G1] group (127443511 [ACTB_G1], 127445430 [ACTB_G1], 127450127 [ACTB_G1], 127451257 [ACTB_G1])
- gnaq group (gnaq, gng13a, 127438574 [GNAQ], 127451573 [GNG13]) -> 127409602 [PLCB] group (127409602 [PLCB], 127410687 [PLCB], 127410688 [PLCB], 127415730 [PLCB], 127415731 [PLCB], 127416509 [PLCB], 127441036 [PLCB], 127455163 [PLCB], 127455164 [PLCB], 127455167 [PLCB])
- 127409602 [PLCB] group -> Diacylglycerol; D-myo-Inositol 1,4,5-trisphosphate
- Diacylglycerol -> prkcaa/127450329 [PRKCA]/127452151 [PRKCA]
- prkcaa/127450329 [PRKCA]/127452151 [PRKCA] -> 127422056 [TRPC4] group (127422056 [TRPC4], 127430099 [TRPC4], 127432286 [TRPC4], 127433849 [TRPC4]) (phosphorylation)
- D-myo-Inositol 1,4,5-trisphosphate -> itpr1b group (itpr1b, itpr1a, 127428308 [ITPR1], 127448635 [ITPR1])
- Arachidonate -> 127422056 [TRPC4] group
- Calcium cation -> prkcaa/127450329 [PRKCA]/127452151 [PRKCA]
- Calcium cation --- calm1b group
- Calcium cation ..> 127422056 [TRPC4] group

## Genes
- 127432575: beta-adrenergic receptor kinase 2 isoform X1 [K00910; EC 2.7.11.15]
- 127433297: beta-adrenergic receptor kinase 2-like isoform X1 [K00910; EC 2.7.11.15]
- calm1b (127410133): calmodulin-1b [K02183]
- 127411559: calmodulin-1 [K02183]
- 127412183: calmodulin-1 [K02183]
- 127412904: calmodulin-like protein 4 [K02183]
- calm2a (127413955): calmodulin 2a (phosphorylase kinase, delta) [K02183]
- 127416117: calmodulin-1 [K02183]
- 127421915: calmodulin-1 [K02183]
- calm2b (127423429): calmodulin 2b, (phosphorylase kinase, delta) [K02183]
- 127427039: calmodulin-1 [K02183]
- 127429073: calmodulin-1 [K02183]
- calm3a (127430037): calmodulin 3a (phosphorylase kinase, delta) [K02183]
- 127430897: calmodulin-1 [K02183]
- 127437620: calmodulin-like protein 4 [K02183]
- 127442984: calmodulin-like protein 4 [K02183]
- 127455290: calmodulin-1 [K02183]
- prkcaa (127449253): protein kinase C, alpha, a [K02677; EC 2.7.11.13]
- 127450329: protein kinase C alpha type-like isoform X1 [K02677; EC 2.7.11.13]
- 127452151: protein kinase C alpha type-like isoform X1 [K02677; EC 2.7.11.13]
- 127412494: calcium/calmodulin-dependent protein kinase type II subunit gamma-like isoform X1 [K04515; EC 2.7.11.17]
- 127414196: calcium/calmodulin-dependent protein kinase type II subunit gamma-like isoform X1 [K04515; EC 2.7.11.17]
- 127419600: calcium/calmodulin-dependent protein kinase type II subunit gamma-like isoform X1 [K04515; EC 2.7.11.17]
- 127422841: calcium/calmodulin-dependent protein kinase type II subunit gamma-like isoform X1 [K04515; EC 2.7.11.17]
- camk2d1 (127426527): calcium/calmodulin-dependent protein kinase type II delta 1 chain isoform X1 [K04515; EC 2.7.11.17]
- 127426935: calcium/calmodulin-dependent protein kinase type II subunit gamma-like isoform X1 [K04515; EC 2.7.11.17]
- 127429136: calcium/calmodulin-dependent protein kinase type II subunit alpha isoform X1 [K04515; EC 2.7.11.17]
- 127430666: calcium/calmodulin-dependent protein kinase type II subunit alpha-like isoform X1 [K04515; EC 2.7.11.17]
- 127432576: calcium/calmodulin-dependent protein kinase type II subunit beta-like isoform X1 [K04515; EC 2.7.11.17]
- camk2b1 (127432635): calcium/calmodulin-dependent protein kinase (CaM kinase) II beta 1 isoform X1 [K04515; EC 2.7.11.17]
- 127433900: calcium/calmodulin-dependent protein kinase type II subunit beta isoform X1 [K04515; EC 2.7.11.17]
- 127443398: calcium/calmodulin-dependent protein kinase type II delta 2 chain-like isoform X1 [K04515; EC 2.7.11.17]
- 127445284: calcium/calmodulin-dependent protein kinase type II delta 2 chain isoform X1 [K04515; EC 2.7.11.17]
- 127454165: calcium/calmodulin-dependent protein kinase type II delta 1 chain isoform X1 [K04515; EC 2.7.11.17]
- gng13a (127444286): guanine nucleotide-binding protein G(I)/G(S)/G(O) subunit gamma-13a [K04547]
- 127451573: guanine nucleotide-binding protein G(I)/G(S)/G(O) subunit gamma-13-like isoform X1 [K04547]
- 127438574: guanine nucleotide-binding protein subunit alpha-11-like isoform X1 [K04634]
- gnaq (127439889): guanine nucleotide-binding protein G(q) subunit alpha [K04634]
- itpr1b (127426573): inositol 1,4,5-trisphosphate receptor type 1 isoform X1 [K04958]
- 127428308: inositol 1,4,5-trisphosphate receptor type 1-like [K04958]
- itpr1a (127446131): inositol 1,4,5-trisphosphate receptor type 1 isoform X1 [K04958]
- 127448635: inositol 1,4,5-trisphosphate receptor type 1-like [K04958]
- 127422056: short transient receptor potential channel 4-like [K04967]
- 127430099: short transient receptor potential channel 4-like [K04967]
- 127432286: short transient receptor potential channel 4-like [K04967]
- 127433849: short transient receptor potential channel 4-like isoform X1 [K04967]
- 127443511: actin, cytoplasmic 1 [K05692]
- 127445430: actin, cytoplasmic 1 [K05692]
- 127450127: actin, cytoplasmic 1 [K05692]
- 127451257: actin, cytoplasmic 1 [K05692]
- 127409602: 1-phosphatidylinositol 4,5-bisphosphate phosphodiesterase beta-4-like isoform X1 [K05858; EC 3.1.4.11]
- 127410687: 1-phosphatidylinositol 4,5-bisphosphate phosphodiesterase beta-2-like [K05858; EC 3.1.4.11]
- 127410688: 1-phosphatidylinositol 4,5-bisphosphate phosphodiesterase beta-1 [K05858; EC 3.1.4.11]
- 127415730: 1-phosphatidylinositol 4,5-bisphosphate phosphodiesterase beta-1-like isoform X1 [K05858; EC 3.1.4.11]
- 127415731: 1-phosphatidylinositol 4,5-bisphosphate phosphodiesterase beta-4-like isoform X1 [K05858; EC 3.1.4.11]
- 127416509: 1-phosphatidylinositol 4,5-bisphosphate phosphodiesterase beta-3-like isoform X1 [K05858; EC 3.1.4.11]
- 127441036: 1-phosphatidylinositol 4,5-bisphosphate phosphodiesterase beta-3-like isoform X1 [K05858; EC 3.1.4.11]
- 127455163: 1-phosphatidylinositol 4,5-bisphosphate phosphodiesterase beta-2-like [K05858; EC 3.1.4.11]
- 127455164: 1-phosphatidylinositol 4,5-bisphosphate phosphodiesterase beta-1-like [K05858; EC 3.1.4.11]
- 127455167: 1-phosphatidylinositol 4,5-bisphosphate phosphodiesterase beta-4-like [K05858; EC 3.1.4.11]
- 127431844: myosin-IIIa-like [K08834; EC 2.7.11.1]
- 127434232: myosin-IIIa-like [K08834; EC 2.7.11.1]
- myo3b (127446829): myosin-IIIb [K08834; EC 2.7.11.1]
- 127423163: diacylglycerol lipase-beta-like isoform X1 [K13806; EC 3.1.1.116]
- 127427073: diacylglycerol lipase-beta-like [K13806; EC 3.1.1.116]
- 127445501: diacylglycerol lipase-alpha-like isoform X1 [K13806; EC 3.1.1.116]
- 127450771: diacylglycerol lipase-alpha-like isoform X1 [K13806; EC 3.1.1.116]
- 127428078: serine/threonine-protein phosphatase with EF-hands 1-like isoform X1 [K13807; EC 3.1.3.16]
- 127428993: serine/threonine-protein phosphatase with EF-hands 2-like [K13807; EC 3.1.3.16]
- 127430454: serine/threonine-protein phosphatase with EF-hands 2-like [K13807; EC 3.1.3.16]
- 127439805: serine/threonine-protein phosphatase with EF-hands 2-like [K13807; EC 3.1.3.16]
